Ubiquitin mediated proteolysis - Drechmeria coniospora
KEGG pathway dcon04120
Organism: Drechmeria coniospora (Eukaryotes > Fungi > Ascomycetes > Sordariomycetes)
Derived from the reference map by orthology, which does not show that the pathway is active here.
Class: Genetic Information Processing > Folding, sorting and degradation

Genes
* DCS_06956 (63719599): (RefSeq) UBI4-Ubiquitin [K08770]
* DCS_06031 (63718674): (RefSeq) ubiquitin [K02977]
* DCS_00197 (63712840): (RefSeq) hypothetical protein [K03178; EC 6.2.1.45]
* DCS_02589 (63715232): (RefSeq) Molybdenum cofactor biosynthesis, MoeB [K10684; EC 6.2.1.45]
* DCS_07257 (63719900): (RefSeq) hypothetical protein [K10685; EC 6.2.1.45]
* DCS_03865 (63716508): (RefSeq) putative ubiquitin-activating enzyme [K10686; EC 6.2.1.64]
* DCS_00444 (63713087): (RefSeq) Ubiquitin-conjugating enzyme E2 [K10573; EC 2.3.2.23]
* DCS_06565 (63719208): (RefSeq) hypothetical protein [K06688; EC 2.3.2.23]
* DCS_06686 (63719329): (RefSeq) ubiquitin-conjugating enzyme [K06689; EC 2.3.2.23]
* DCS_00643 (63713286): (RefSeq) ubiquitin-conjugating enzyme E2 [K10575; EC 2.3.2.23]
* DCS_02811 (63715454): (RefSeq) hypothetical protein [K04555; EC 2.3.2.23]
* DCS_07056 (63719699): (RefSeq) putative ubiquitin-conjugating enzyme protein [K10576; EC 2.3.2.23]
* DCS_05350 (63717993): (RefSeq) ubiquitin-conjugating enzyme E2-18 kDa [K10577]
* DCS_05539 (63718182): (RefSeq) putative ubiquitin-conjugating enzyme protein [K10578; EC 2.3.2.23]
* DCS_07774 (63720417): (RefSeq) ubiquitin-conjugating enzyme [K04554; EC 2.3.2.23]
* DCS_04127 (63716770): (RefSeq) ubiquitin conjugating enzyme [K04649; EC 2.3.2.23]
* DCS_04874 (63717517): (RefSeq) ubiquitin-conjugating enzyme E2 13 [K10580; EC 2.3.2.23]
* DCS_02754 (63715397): (RefSeq) putative ubiquitin-conjugating enzyme CDC34 [K02207; EC 2.3.2.23]
* DCS_05294 (63717937): (RefSeq) ubiquitin conjugating enzyme [K10688; EC 2.3.2.23, 2.3.2.25]
* DCS_07386 (63720029): (RefSeq) Ubiquitin-conjugating enzyme/RWD-like protein [K10585; EC 2.3.2.23]
* DCS_06895 (63719538): (RefSeq) E3 ubiquitin-protein ligase [K10589; EC 2.3.2.26]
* DCS_01783 (63714426): (RefSeq) HECT-domain-containing protein [K10590; EC 2.3.2.26]
* DCS_03915 (63716558): (RefSeq) putative E3 ubiquitin-protein ligase hulA [K10591; EC 2.3.2.26]
* DCS_02349 (63714992): (RefSeq) TOM1 protein [K10592; EC 2.3.2.26]
* DCS_08096 (63720739): (RefSeq) ubiquitin fusion degradation protein 2 [K10597; EC 2.3.2.27]
* DCS_00275 (63712918): (RefSeq) U-box domain-containing protein [K09561; EC 2.3.2.27]
* DCS_06545 (63719188): (RefSeq) hypothetical protein [K10598; EC 5.2.1.8]
* DCS_03588 (63716231): (RefSeq) cell cycle control protein [K10599; EC 2.3.2.27]
* DCS_08097 (63720740): (RefSeq) TRAF-like signal transducer [K03175; EC 2.3.2.27]
* DCS_03028 (63715671): (RefSeq) zinc finger domain-containing protein [K04706; EC 2.3.2.-]
* DCS_00769 (63713412): (RefSeq) hypothetical protein [K10601; EC 2.3.2.27]
* DCS_00651 (63713294): (RefSeq) cullin-1 [K03347]
* DCS_04865 (63717508): (RefSeq) SKP1 component [K03094]
* DCS_03442 (63716085): (RefSeq) WD40 repeat-like-containing domain protein [K03362]
* DCS_06237 (63718880): (RefSeq) hypothetical protein [K03362]
* DCS_02229 (63714872): (RefSeq) hypothetical protein [K03361]
* DCS_07799 (63720442): (RefSeq) hypothetical protein [K03361]
* DCS_03492 (63716135): (RefSeq) sulfur controller-2 [K10259]
* DCS_04171 (63716814): (RefSeq) F-box domain-containing protein [K03360]
* DCS_07653 (63720296): (RefSeq) hypothetical protein [K03872]
* DCS_03823 (63716466): (RefSeq) putative cullulin 3 [K03869]
* DCS_02553 (63715196): (RefSeq) ubiquitin ligase subunit CulD [K10609]
* DCS_00302 (63712945): (RefSeq) DNA damage-binding protein 1 [K10610]
* DCS_01475 (63714118): (RefSeq) hypothetical protein [K10570]
* DCS_07543 (63720186): (RefSeq) anaphase-promoting complex subunit ApcB [K03349]
* DCS_06101 (63718744): (RefSeq) hypothetical protein [K03363]
* DCS_00800 (63713443): (RefSeq) WD40 repeat-like-containing domain protein [K03364]
* DCS_06797 (63719440): (RefSeq) negative regulator of mitosis [K03348]
* DCS_02923 (63715566): (RefSeq) Tetratricopeptide-like helical [K03350]
* DCS_07813 (63720456): (RefSeq) hypothetical protein [K03351]
* DCS_00892 (63713535): (RefSeq) anaphase-promoting complex protein [K03352]
* DCS_02606 (63715249): (RefSeq) anaphase control protein cut9 [K03353]
* DCS_02677 (63715320): (RefSeq) hypothetical protein [K03355]
* DCS_07296 (63719939): (RefSeq) Anaphase-promoting complex, subunit 10/DOC domain protein [K03357]
